Organism: Mus musculus (translated from human by orthology)
Evidence: text mining, prediction, high-throughput screens or automatic expansion of pathway diagrams; not curated as such by hand

Text-mined or predicted regulation:
Ar (Androgen receptor) regulates transcription of [this gene product] [HTRIdb, ReMap, DoRothEA confidence D; PMID 20610535]
Transcription factors without a cited paper, each regulates transcription of [this gene product]: Bcl6, E2f6, Elf3, Erg, Etv1, Fli1, Foxj2, Foxo1, Gabpa, Hoxb13, Hoxb7, Irf2, Klf4, Mafb, Mycn, Nanog, Nfic, Nfkb1, Nr1h2, Nr4a1, Nrf1, Pdx1, Pou5f1, Rara, Rbpj, Six2, Smad3, Sox10, Sox13, Sox9, Spi1, Tcf12, Twist1, Znf750 [ReMap, DoRothEA confidence D]; Cebpa, Esr1, Ets1, Fos, Foxp1, Gata2, Gata3, Runx1, Stat1, Tal1 [PAZAR, ReMap, DoRothEA confidence B]; Ctcf, E2f1, Egr1, Hnf4a, Mitf, Prdm14, Sox2, Tfap2c [PAZAR, DoRothEA confidence D]; Foxa1 [ENCODE-proximal, PAZAR, ReMap, DoRothEA confidence B]; Foxa2 [HOCOMOCO, ReMap, DoRothEA confidence C]; Znf263 [ENCODE-proximal, PAZAR, DoRothEA confidence D]

Target: Maml3
Identifier: D4QGC2